IMP biosynthesis via de novo pathway in Mediterraneibacter catenae

Class: Purine metabolism. Proteins placed by automatic annotation (unreviewed entries).

Sub-pathway: N(1)-(5-phospho-D-ribosyl)glycinamide from 5-phospho-alpha-D-ribose 1-diphosphate
Step 1 of 2: amidophosphoribosyltransferase (EC 2.4.2.14). Genes: FNY66_08995 (A0A5M9I1V5), purF (FNY66_00145, A0A5M9I4Q4)
  5-phospho-beta-D-ribosylamine + L-glutamate + diphosphate = 5-phospho-alpha-D-ribose 1-diphosphate + L-glutamine + H2O [RHEA:14905]
Step 2 of 2: phosphoribosylamine--glycine ligase (EC 6.3.4.13). Genes: purD (FNY66_05700, A0A5M9I251)
  5-phospho-beta-D-ribosylamine + glycine + ATP = N(1)-(5-phospho-beta-D-ribosyl)glycinamide + ADP + phosphate + H(+) [RHEA:17453]

Sub-pathway: N(2)-formyl-N(1)-(5-phospho-D-ribosyl)glycinamide from N(1)-(5-phospho-D-ribosyl)glycinamide (10-formyl THF route)
Step 1 of 1: phosphoribosylglycinamide formyltransferase 1 (EC 2.1.2.2). Genes: purN (FNY66_05705, A0A5M9HZ23)
  N(1)-(5-phospho-beta-D-ribosyl)glycinamide + (6R)-10-formyltetrahydrofolate = N(2)-formyl-N(1)-(5-phospho-beta-D-ribosyl)glycinamide + (6S)-5,6,7,8-tetrahydrofolate + H(+) [RHEA:15053]

Sub-pathway: 5-amino-1-(5-phospho-D-ribosyl)imidazole from N(2)-formyl-N(1)-(5-phospho-D-ribosyl)glycinamide
Step 2 of 2: phosphoribosylformylglycinamidine cyclo-ligase (EC 6.3.3.1). Genes: purM (FNY66_05710, A0A5M9HYR1)
  2-formamido-N(1)-(5-O-phospho-beta-D-ribosyl)acetamidine + ATP = 5-amino-1-(5-phospho-beta-D-ribosyl)imidazole + ADP + phosphate + H(+) [RHEA:23032]

Sub-pathway: 5-amino-1-(5-phospho-D-ribosyl)imidazole-4-carboxylate from 5-amino-1-(5-phospho-D-ribosyl)imidazole (N5-CAIR route)
Step 2 of 2: 5-(carboxyamino)imidazole ribonucleotide mutase (EC 5.4.99.18). Genes: purE (FNY66_05715, A0A5M9I334)
  5-carboxyamino-1-(5-phospho-D-ribosyl)imidazole + H(+) = 5-amino-1-(5-phospho-D-ribosyl)imidazole-4-carboxylate [RHEA:13193]

Sub-pathway: 5-amino-1-(5-phospho-D-ribosyl)imidazole-4-carboxamide from 5-amino-1-(5-phospho-D-ribosyl)imidazole-4-carboxylate
Step 1 of 2: phosphoribosylaminoimidazolesuccinocarboxamide synthase (EC 6.3.2.6). Genes: purC (FNY66_15055, A0A5M9HXJ6)
  5-amino-1-(5-phospho-D-ribosyl)imidazole-4-carboxylate + L-aspartate + ATP = (2S)-2-[5-amino-1-(5-phospho-beta-D-ribosyl)imidazole-4-carboxamido]succinate + ADP + phosphate + 2 H(+) [RHEA:22628]
Step 2 of 2: adenylosuccinate lyase (EC 4.3.2.2). Genes: FNY66_00140 (A0A5M9I0L4)
  N(6)-(1,2-dicarboxyethyl)-AMP = fumarate + AMP [RHEA:16853]
  (2S)-2-[5-amino-1-(5-phospho-beta-D-ribosyl)imidazole-4-carboxamido]succinate = 5-amino-1-(5-phospho-beta-D-ribosyl)imidazole-4-carboxamide + fumarate [RHEA:23920]
